Pathway: MAPK signaling pathway - fly - Bombus pascuorum (common carder bee)
KEGG pathway bpas04013
Organism: Bombus pascuorum (common carder bee) (Eukaryotes > Animals > Insects > Hymenoptera)
Derived from the reference map by orthology, which does not show that the pathway is active here.
Class: Environmental Information Processing > Signal transduction

The mitogen-activated protein kinase (MAPK) signaling cascades that are highly conserved from yeast to mammals use protein phosphorylation to convey signals intracellularly, and play a crucial role in mitosis, apoptosis, motility and metabolism. In fruit fly, three major classes of MAPK pathways have been distinguished with little or no redundancy, including extracellular signal-regulated kinase (ERK) / Rolled, c-Jun N-terminal kinase (JNK) / Bsk, and p38 kinase. Signals from growth factors or mitogens are dominantly transduced by the ERK pathway, whereas the JNK and p38 pathways are activated mostly by environmental stresses. The MAPK signaling cascades are typically linked to regulation of gene expression, because transcription factors are often the targets of regulatory phosphorylation events.

Interactions and regulation (reference wiring, genes placed by orthology)
- Key: -> activation, -| inhibition, => induced expression, =| repressed expression, --- binding, -+- dissociation, ..> indirect effect, -/- lost interaction, ... state change.
- vn -> Egfr
- Egfr -> Shc; 132908072 [DOS]
- Shc -> Sos
- Sos -> Ras85D
- Ras85D -> Raf
- Raf --- 14-3-3zeta
- Raf phosphorylates Dsor1
- Dsor1 phosphorylates rl
- rl -| cic; 132908071 [GRO]; aop (phosphorylation)
- rl phosphorylates pnt
- pnt => 132912645 [PROX1]
- 132908071 [GRO] =| tll; 132911874 [HKB]
- cic =| tll; 132911874 [HKB]
- aop =| 132912645 [PROX1]; 132913266 [LZ]
- 132913266 [LZ] => 132912645 [PROX1]
- 132907069 [KEK1] -| Egfr
- vap -| Ras85D
- boss -| sev
- sev -> drk; 132908072 [DOS]; 132915463 [PTPN11]
- drk -> 132908072 [DOS]; Sos
- 132915463 [PTPN11] -> drk; 132908072 [DOS]
- RasGAP1 -| Ras85D
- mts dephosphorylates ksr and Raf
- ksr --- 14-3-3zeta
- msk -> rl
- emb -| aop
- 132908284 [SIAH1] --- 132909244 [TBL1]
- 132908284 [SIAH1] -> eff
- eff -| ttk (ubiquitination)
- ttk =| 132913266 [LZ]
- Src42A phosphorylates Dok
- Src64B phosphorylates Dok
- Btk29A phosphorylates Dok
- 132905650 [RREB1] -| the complex of Jra + kay
- the complex of Jra + kay => 132915132 [BMP4]; 132914606 [PFN]; 132913033 [DUSP10]
- 132913033 [DUSP10] -| bsk (dephosphorylation)
- bsk phosphorylates Jra
- bsk -| aop (phosphorylation)
- aop =| 132915132 [BMP4]; 132914606 [PFN]; 132913033 [DUSP10]
- Jra --- kay
- egr -> wgn
- wgn -> 132909841 [TRAF6]
- 132909841 [TRAF6] --- 132912614 [MAP3K7]
- 132912614 [MAP3K7] phosphorylates 132905483 [MAP2K7] and Mkk4
- Mkk4 phosphorylates bsk
- 132905483 [MAP2K7] phosphorylates bsk
- Mtl/Rac1/132909581 [RAC1] -> msn; 132907114 [MAP3K9]
- msn phosphorylates 132907114 [MAP3K9] and 132912614 [MAP3K7]
- msn --- 132909841 [TRAF6]
- 132907114 [MAP3K9] phosphorylates 132905483 [MAP2K7]
- 132912414 [PPM1B] -| 132907114 [MAP3K9]; 132912614 [MAP3K7] (dephosphorylation)
- Cka --- bsk; 132905483 [MAP2K7]; Jra; kay
- CYLD -> 132909841 [TRAF6]
- Tab2 --- 132909841 [TRAF6]; 132912614 [MAP3K7]
- Mekk1 phosphorylates lic
- lic phosphorylates 132914271 [P38]
- 132914271 [P38] phosphorylates Atf-2 and Mef2
- 132914271 [P38] => bi (indirect effect)
- Atf-2 => Duox
- Mef2 => Sod2
- Ask1 phosphorylates lic
- 132912614 [MAP3K7] phosphorylates lic
- 132907114 [MAP3K9] phosphorylates lic
- 132915132 [BMP4] -> tkv
- tkv ..> 132914271 [P38]

Genes
- aos (132912424): protein giant-lens (argos) [K02104]
- pnt (132909361): C-ets-1 [K02678]
- Sos (132911247): protein son of sevenless isoform X1 [K03099]
- 132909841: TNF receptor-associated factor 6-like [K03175; EC 2.3.2.27]
- aop (132915097): ETS translocation variant 6/7 [K03211]
- vap (132908048): Ras GTPase-activating protein 1 [K04352]
- Egfr (132910452): epidermal growth factor receptor isoform X1 [K04361; EC 2.7.10.1]
- drk (132913788): growth factor receptor-bound protein 2 [K04364]
- Raf (132905244): raf homolog serine/threonine-protein kinase Raf [K04365; EC 2.7.11.1]
- Dsor1 (132906665): dual specificity mitogen-activated protein kinase kinase dSOR1 [K04368; EC 2.7.12.2]
- rl (132905579): mitogen-activated protein kinase 1 [K04371; EC 2.7.11.24]
- mts (132909564): serine/threonine-protein phosphatase 2A catalytic subunit alpha isoform [K04382; EC 3.1.3.16]
- 132909581: ras-like GTP-binding protein RhoL isoform X1 [K04392]
- Mtl (132909623): ras-related C3 botulinum toxin substrate 1 [K04392]
- Rac1 (132915094): ras-related protein Rac1 [K04392]
- Tab2 (132913219): TAK1-binding protein 2 [K04404]
- 132907114: mitogen-activated protein kinase kinase kinase 10-like isoform X1 [K04417; EC 2.7.11.25]
- Ask1 (132912223): mitogen-activated protein kinase kinase kinase 15 isoform X1 [K04426; EC 2.7.11.25]
- 132912614: mitogen-activated protein kinase kinase kinase 7-like [K04427; EC 2.7.11.25]
- Mekk1 (132908685): mitogen-activated protein kinase kinase kinase 4 [K04428; EC 2.7.11.25]
- Mkk4 (132907016): dual specificity mitogen-activated protein kinase kinase 4 [K04430; EC 2.7.12.2]
- 132905483: dual specificity mitogen-activated protein kinase kinase hemipterous-like [K04431; EC 2.7.12.2]
- lic (132913331): dual specificity mitogen-activated protein kinase kinase 6 isoform X1 [K04432; EC 2.7.12.2]
- bsk (132905511): stress-activated protein kinase JNK isoform X1 [K04440; EC 2.7.11.24]
- 132914271: mitogen-activated protein kinase p38b-like isoform X1 [K04441; EC 2.7.11.24]
- Jra (132906288): transcription factor AP-1 [K04448]
- Atf-2 (132911444): cyclic AMP-dependent transcription factor ATF-2 [K04450]
- 132912414: protein phosphatase 1B-like isoform X1 [K04461; EC 3.1.3.16]
- 132908071: protein groucho-like [K04497]
- 132908284: E3 ubiquitin-protein ligase SIAH1-like [K04506; EC 2.3.2.27]
- 132909244: F-box-like/WD repeat-containing protein TBL1XR1 [K04508]
- Sod2 (132907150): superoxide dismutase [Mn], mitochondrial [K04564; EC 1.15.1.1]
- boss (132911819): protein bride of sevenless isoform X1 [K04623]
- 132915132: bone morphogenetic protein 4 [K04662]
- sev (132910267): proto-oncogene tyrosine-protein kinase ROS isoform X1 [K05088; EC 2.7.10.1]
- Src64B (132908716): tyrosine-protein kinase Src64B isoform X1 [K05704; EC 2.7.10.2]
- 132914606: profilin [K05759]
- Shc (132906732): SHC-transforming protein 1 [K06279]
- eff (132909838): ubiquitin-conjugating enzyme E2-17 kDa [K06689; EC 2.3.2.23]
- 132915463: tyrosine-protein phosphatase corkscrew isoform X1 [K07293; EC 3.1.3.48]
- Btk29A (132915408): tyrosine-protein kinase Btk isoform X1 [K07364; EC 2.7.10.2]
- Ras85D (132908051): ras-like protein 1 [K07827]
- tll (132909662): nuclear receptor subfamily 2 group E member 1-like [K08545]
- CYLD (132906988): ubiquitin carboxyl-terminal hydrolase CYLD [K08601; EC 3.4.19.12]
- msn (132908951): serine/threonine-protein kinase mig-15 isoform X1 [K08840; EC 2.7.11.1]
- Src42A (132916369): tyrosine-protein kinase Src42A isoform X1 [K08892; EC 2.7.10.2]
- kay (132912515): fos-like antigen, invertebrate [K09031]
- ttk (132905507): tramtrack [K09237]
- Mef2 (132914258): MADS-box transcription enhancer factor 2A [K09260]
- bi (132913882): T-box protein 2 [K10176]
- tsl (132915200): torso-like protein [K12377]
- 132911874: huckebein [K12379]
- RasGAP1 (132908978): Ras GTPase-activating protein 3 [K12380]
- Duox (132905008): dual oxidase isoform X1 [K13411; EC 1.6.3.1, 1.11.1.-]
- tkv (132913438): bone morphogenetic protein receptor type-1B [K13578; EC 2.7.11.30]
- emb (132910359): exportin-1 [K14290]
- 14-3-3zeta (132908842): 14-3-3 protein zeta isoform X1 [K16197]
- egr (132907165): eiger [K16678]
- wgn (132915109): wengen [K16679]
- vn (132908768): protein vein [K16690]
- Cka (132908915): striatin 1/3/4 [K17608]
- ksr (132905090): kinase suppressor of Ras 2 [K18529; EC 2.7.11.1]
- 132905650: ras-responsive element-binding protein 1 [K20210]
- 132912645: prospero homeobox 1 [K20211]
- 132913266: RUNX transcription factor Lozenge [K20214]
- 132913033: dual specificity protein phosphatase 10 [K20216; EC 3.1.3.16, 3.1.3.48]
- msk (132910460): importin-7 [K20223]
- cic (132908169): capicua transcriptional repressor [K20225]
- fs(1)M3 (132910500): female sterile (1) M3, polehole [K20227]
- fs(1)N (132906562): female sterile (1) Nasrat [K20228]
- 132907069: kekkon-1 [K20230]
- 132908072: protein daughter of sevenless [K20231]
- Dok (132912096): docking protein 2 [K20234]
- ave (132914419): sterile alpha motif domain-containing protein 10/12 [K28209]
